Thiamine biosynthesis in Arthrobacter alpinus A3

Genome GCF_000755585.2 (Actinomycetota); 6 of 11 orthologous groups present.

- ThiC, 4-amino-2-methyl-5-hydroxymethylpyrimidine (HMP) synthase ThiC (COG0422; EC 4.1.99.17): MB46_RS09605 (WP_044579307.1, 580 aa)
- ThiD, Hydroxymethylpyrimidine/phosphomethylpyrimidine kinase (COG0351; EC 2.7.1.49;EC 2.7.4.7): MB46_RS08970 (WP_044573637.1, 525 aa), MB46_RS15295 (WP_044579933.1, 277 aa)
- ThiS, Sulfur carrier protein ThiS (COG2104): MB46_RS12115 (WP_044574553.1, 79 aa)
- ThiE, Thiamine monophosphate synthase (COG0352; EC 2.5.1.3): MB46_RS12125 (WP_058945622.1, 226 aa)
- ThiG, Thiazole synthase ThiGH, ThiG subunit (COG2022; EC 2.8.1.10): MB46_RS12110 (WP_044574551.1, 266 aa)
- ThiL, Thiamine monophosphate kinase (COG0611; EC 2.7.4.16): MB46_RS09825 (WP_044579373.1, 338 aa)
Not found in this genome: ThiI (COG0301), ThiH (COG1060), ThiM (COG2145), ThiN (COG1564), ThiR (COG1992)
